Model Exported from COBRA Toolbox (emilpaulitz/PCM): MetaCyc:chorismate biosynthesis from 3-dehydroquinate
Organism: Adiantum capillus-veneris
5 reactions.

1. 3-dehydroquinate hydro-lyase (R03084), EC 4.2.1.10
   3-Dehydroquinate ⇌ H2O, water + 3-Dehydroshikimate  (chloroplast)

2. shikimate:NADP+ 3-oxidoreductase (R02413), EC 1.1.1.25, 1.1.1.282
   NADPH + H+, proton + 3-Dehydroshikimate → NADP+ + Shikimate  (chloroplast)

3. SA kinase (SAK_h), EC 2.7.1.71
   Adenosine 5-triphosphate + Shikimate → Adenosine 5-diphosphate + H+, proton + Shikimate 3-phosphate  (chloroplast)
   KEGG R02412

4. phosphoenolpyruvate:3-phosphoshikimate 5-O-(1-carboxyvinyl)-transferase (R03460), EC 2.5.1.19
   Phosphoenolpyruvate + Shikimate 3-phosphate ⇌ Orthophosphate + 5-Enolpyruvyl-shikimate-3-phosphate  (chloroplast)

5. 5-O-(1-Carboxyvinyl)-3-phosphoshikimate phosphate-lyase (chorismate-forming) (R01714), EC 4.2.3.5
   5-Enolpyruvyl-shikimate-3-phosphate → Orthophosphate + Chorismate  (chloroplast)